# Protein modification > targeting peptide maturation > endomembrane system > SPC endoplasmic signal peptidase complex > component SPCs2

Organism: Solanum tuberosum
Source: MapMan bin assignment (PLAZA 5.0)

Genes assigned to this bin (1):
- LOC102581003 (probable signal peptidase complex subunit 2)

Identifier: 18.11.1.1.3
Parent bin: Protein modification > targeting peptide maturation > endomembrane system > SPC endoplasmic signal peptidase complex
